One subsystem of Lelliottia_amnigena_S32_bc32__testmultiplegenomes_RAST_fbamodel_SEED_model (TheMEMOLab/SalmonMicrobialGenomeAtlas_SMGA), a genome-scale metabolic model of Lelliottia amnigena: 19 reactions and 30 genes.
The model file names no subsystems; reactions are grouped by the subsystem or pathway that their identifiers have in BiGG, VMH, KEGG or MetaCyc, so a group may be only a fragment of its pathway.

1. ATP:D-ribulose 5-phosphotransferase, EC 2.7.1.16, 2.7.1.47
   ATP + D-Ribulose -> ADP + H+ + D-Ribulose5-phosphate  (cytosol_0)
   Genes: Lelliottia_amnigena_S32_bc32__testmultiplegenomes.RAST.CDS.1800 or Lelliottia_amnigena_S32_bc32__testmultiplegenomes.RAST.CDS.1801

2. 5-Dehydro-4-deoxy-D-glucuronate ketol-isomerase, EC 5.3.1.17
   5-Dehydro-4-deoxy-D-glucuronate <-> 2,5-Diketo-3-deoxy-D-gluconate  (cytosol_0)
   Genes: Lelliottia_amnigena_S32_bc32__testmultiplegenomes.RAST.CDS.3811 or Lelliottia_amnigena_S32_bc32__testmultiplegenomes.RAST.CDS.3813 or Lelliottia_amnigena_S32_bc32__testmultiplegenomes.RAST.CDS.3812

3. 2-Dehydro-3-deoxy-D-gluconate:NAD+ 5-oxidoreductase, EC 1.1.1.125, 1.1.1.127
   NAD + 2-keto-3-deoxygluconate <-> NADH + H+ + 2,5-Diketo-3-deoxy-D-gluconate  (cytosol_0)
   Genes: Lelliottia_amnigena_S32_bc32__testmultiplegenomes.RAST.CDS.3815 or Lelliottia_amnigena_S32_bc32__testmultiplegenomes.RAST.CDS.492 or Lelliottia_amnigena_S32_bc32__testmultiplegenomes.RAST.CDS.493 or Lelliottia_amnigena_S32_bc32__testmultiplegenomes.RAST.CDS.3814

4. L Arabinose aldose ketose isomerase, EC 5.3.1.4
   L-Arabinose <-> L-Ribulose  (cytosol_0)
   Genes: Lelliottia_amnigena_S32_bc32__testmultiplegenomes.RAST.CDS.1802

5. ATP:L-ribulose 5-phosphotransferase, EC 2.7.1.16
   ATP + L-Ribulose -> ADP + H+ + L-ribulose-5-phosphate  (cytosol_0)
   Genes: Lelliottia_amnigena_S32_bc32__testmultiplegenomes.RAST.CDS.1801 or Lelliottia_amnigena_S32_bc32__testmultiplegenomes.RAST.CDS.1800

6. L-ribulose-5-phosphate 4-epimerase, EC 5.1.3.4
   L-ribulose-5-phosphate <-> D-Xylulose5-phosphate  (cytosol_0)
   Genes: Lelliottia_amnigena_S32_bc32__testmultiplegenomes.RAST.CDS.1803

7. D xylose aldose ketose isomerase, EC 5.3.1.5
   Xylose <-> D-Lyxulose  (cytosol_0)
   Genes: Lelliottia_amnigena_S32_bc32__testmultiplegenomes.RAST.CDS.2401

8. ATP:D-xylulose 5-phosphotransferase, EC 2.7.1.17
   ATP + D-Lyxulose -> ADP + H+ + D-Xylulose5-phosphate  (cytosol_0)
   Genes: Lelliottia_amnigena_S32_bc32__testmultiplegenomes.RAST.CDS.2400

9. UTP:alpha-D-glucose-1-phosphate uridylyltransferase, EC 2.7.7.9
   UTP + Glucose-1-phosphate -> PPi + UDP-glucose  (cytosol_0)
   Genes: Lelliottia_amnigena_S32_bc32__testmultiplegenomes.RAST.CDS.5236 or Lelliottia_amnigena_S32_bc32__testmultiplegenomes.RAST.CDS.4739

10. UDP glucose NAD plus 6 oxidoreductase, EC 1.1.1.22
   H2O + 2 NAD + UDP-glucose <-> 2 NADH + 3 H+ + UDPglucuronate  (cytosol_0)
   Genes: Lelliottia_amnigena_S32_bc32__testmultiplegenomes.RAST.CDS.4750 or Lelliottia_amnigena_S32_bc32__testmultiplegenomes.RAST.CDS.4749

11. D Galacturonate aldose ketose isomerase, EC 5.3.1.12
   D-Galacturonate <-> D-Tagaturonate  (cytosol_0)
   Genes: Lelliottia_amnigena_S32_bc32__testmultiplegenomes.RAST.CDS.3460 or Lelliottia_amnigena_S32_bc32__testmultiplegenomes.RAST.CDS.3459

12. D-Altronate:NAD+ 3-oxidoreductase, EC 1.1.1.58
   NAD + D-Altronate <-> NADH + H+ + D-Tagaturonate  (cytosol_0)
   Genes: Lelliottia_amnigena_S32_bc32__testmultiplegenomes.RAST.CDS.5735 or Lelliottia_amnigena_S32_bc32__testmultiplegenomes.RAST.CDS.5735

13. D-Galacturonate aldose-ketose-isomerase, EC 5.3.1.12
   galacturonate <-> D-Tagaturonate  (cytosol_0)
   Genes: Lelliottia_amnigena_S32_bc32__testmultiplegenomes.RAST.CDS.3459 or Lelliottia_amnigena_S32_bc32__testmultiplegenomes.RAST.CDS.3460

14. ATP L xylulose 1 phosphotransferase, EC 2.7.1.5
   ATP + L-Lyxulose -> ADP + H+ + L-Xylulose 1-phosphate  (cytosol_0)
   Genes: Lelliottia_amnigena_S32_bc32__testmultiplegenomes.RAST.CDS.2744

15. D altronate hydro lyase 2 dehydro 3 deoxy D gluconate forming, EC 4.2.1.7
   D-Altronate -> H2O + 2-keto-3-deoxygluconate  (cytosol_0)
   Genes: Lelliottia_amnigena_S32_bc32__testmultiplegenomes.RAST.CDS.3461 or Lelliottia_amnigena_S32_bc32__testmultiplegenomes.RAST.CDS.3462 or Lelliottia_amnigena_S32_bc32__testmultiplegenomes.RAST.CDS.3463

16. D-Mannonate:NAD+ 5-oxidoreductase, EC 1.1.1.57
   NAD + D-Mannonate <-> NADH + H+ + D-Fructuronate  (cytosol_0)
   Genes: Lelliottia_amnigena_S32_bc32__testmultiplegenomes.RAST.CDS.50 or Lelliottia_amnigena_S32_bc32__testmultiplegenomes.RAST.CDS.49 or Lelliottia_amnigena_S32_bc32__testmultiplegenomes.RAST.CDS.4561

17. D glucuronate aldose ketose isomerase, EC 5.3.1.12
   Glucuronate <-> D-Fructuronate  (cytosol_0)
   Genes: Lelliottia_amnigena_S32_bc32__testmultiplegenomes.RAST.CDS.3459 or Lelliottia_amnigena_S32_bc32__testmultiplegenomes.RAST.CDS.3460

18. D-mannonate hydro-lyase, EC 4.2.1.8
   D-Mannonate -> H2O + 2-keto-3-deoxygluconate  (cytosol_0)
   Genes: Lelliottia_amnigena_S32_bc32__testmultiplegenomes.RAST.CDS.4563 or Lelliottia_amnigena_S32_bc32__testmultiplegenomes.RAST.CDS.56

19. L lyxose aldose ketose isomerase, EC 5.3.1.-
   L-Lyxulose <-> L-Lyxose  (cytosol_0)
   Genes: Lelliottia_amnigena_S32_bc32__testmultiplegenomes.RAST.CDS.2743

Genes: Lelliottia_amnigena_S32_bc32__testmultiplegenomes.RAST.CDS.4750, Lelliottia_amnigena_S32_bc32__testmultiplegenomes.RAST.CDS.4749, Lelliottia_amnigena_S32_bc32__testmultiplegenomes.RAST.CDS.2400, Lelliottia_amnigena_S32_bc32__testmultiplegenomes.RAST.CDS.1803, Lelliottia_amnigena_S32_bc32__testmultiplegenomes.RAST.CDS.1800, Lelliottia_amnigena_S32_bc32__testmultiplegenomes.RAST.CDS.1801, Lelliottia_amnigena_S32_bc32__testmultiplegenomes.RAST.CDS.3811, Lelliottia_amnigena_S32_bc32__testmultiplegenomes.RAST.CDS.3813, Lelliottia_amnigena_S32_bc32__testmultiplegenomes.RAST.CDS.3812, Lelliottia_amnigena_S32_bc32__testmultiplegenomes.RAST.CDS.1802, Lelliottia_amnigena_S32_bc32__testmultiplegenomes.RAST.CDS.2401, Lelliottia_amnigena_S32_bc32__testmultiplegenomes.RAST.CDS.5236, Lelliottia_amnigena_S32_bc32__testmultiplegenomes.RAST.CDS.4739, Lelliottia_amnigena_S32_bc32__testmultiplegenomes.RAST.CDS.3815, Lelliottia_amnigena_S32_bc32__testmultiplegenomes.RAST.CDS.492, Lelliottia_amnigena_S32_bc32__testmultiplegenomes.RAST.CDS.493, Lelliottia_amnigena_S32_bc32__testmultiplegenomes.RAST.CDS.3814, Lelliottia_amnigena_S32_bc32__testmultiplegenomes.RAST.CDS.3460, Lelliottia_amnigena_S32_bc32__testmultiplegenomes.RAST.CDS.3459, Lelliottia_amnigena_S32_bc32__testmultiplegenomes.RAST.CDS.5735, Lelliottia_amnigena_S32_bc32__testmultiplegenomes.RAST.CDS.2744, Lelliottia_amnigena_S32_bc32__testmultiplegenomes.RAST.CDS.3461, Lelliottia_amnigena_S32_bc32__testmultiplegenomes.RAST.CDS.3462, Lelliottia_amnigena_S32_bc32__testmultiplegenomes.RAST.CDS.3463, Lelliottia_amnigena_S32_bc32__testmultiplegenomes.RAST.CDS.50, Lelliottia_amnigena_S32_bc32__testmultiplegenomes.RAST.CDS.49, Lelliottia_amnigena_S32_bc32__testmultiplegenomes.RAST.CDS.4561, Lelliottia_amnigena_S32_bc32__testmultiplegenomes.RAST.CDS.4563, Lelliottia_amnigena_S32_bc32__testmultiplegenomes.RAST.CDS.56, Lelliottia_amnigena_S32_bc32__testmultiplegenomes.RAST.CDS.2743

Subsystem: Pentose and glucuronate interconversions